EMBL GEMs Acetobacterium bakii DSM 8239: Tyrosine, Tryptophan, and Phenylalanine Metabolism
Organism: Acetobacterium bakii DSM 8239
23 reactions and 28 genes.
The model file names no subsystems; reactions are grouped by the subsystem or pathway that their identifiers have in BiGG, VMH, KEGG or MetaCyc, so a group may be only a fragment of its pathway.

1. 3-deoxy-D-arabino-heptulosonate 7-phosphate synthetase, EC 2.5.1.54
   D-Erythrose 4-phosphate + H2O + Phosphoenolpyruvate => 2-Dehydro-3-deoxy-D-arabino-heptonate 7-phosphate + Phosphate  (cytosol)
   Genes: WP_050740113.1 or WP_050740217.1

2. 3-dehydroquinate synthase, EC 4.2.3.4
   2-Dehydro-3-deoxy-D-arabino-heptonate 7-phosphate => 3-Dehydroquinate + Phosphate  (cytosol)
   Genes: WP_050740728.1

3. 3-dehydroquinate dehydratase, irreversible, EC 4.2.1.10
   3-Dehydroquinate => 3-Dehydroshikimate + H2O  (cytosol)
   Genes: WP_083439397.1

4. Shikimate dehydrogenase, EC 1.1.1.282
   3-Dehydroshikimate + H+ + NADPH <=> NADP+ + Shikimate  (cytosol)
   Genes: WP_050740339.1

5. Shikimate kinase, EC 2.7.1.71
   ATP + Shikimate => ADP + H+ + Shikimate 5-phosphate  (cytosol)
   Genes: WP_050740340.1

6. 3-phosphoshikimate 1-carboxyvinyltransferase, EC 2.5.1.19
   Phosphoenolpyruvate + Shikimate 5-phosphate <=> 5-O-(1-Carboxyvinyl)-3-phosphoshikimate + Phosphate  (cytosol)
   Genes: WP_050740727.1

7. Chorismate synthase, EC 4.2.3.5
   5-O-(1-Carboxyvinyl)-3-phosphoshikimate => Chorismate + Phosphate  (cytosol)
   Genes: WP_050740726.1

8. Anthranilate synthase, EC 4.1.3.27
   Chorismate + L-Glutamine => Anthranilate + L-Glutamate + H+ + Pyruvate  (cytosol)
   Genes: WP_050738584.1 or WP_050740801.1 or (WP_050740117.1 and WP_050740800.1) or (WP_050740800.1 and WP_050740801.1)

9. Anthranilate phosphoribosyltransferase, EC 2.4.2.18
   Anthranilate + 5-Phospho-alpha-D-ribose 1-diphosphate => Diphosphate + N-(5-Phospho-D-ribosyl)anthranilate  (cytosol)
   Genes: WP_050740801.1 or WP_050740802.1

10. Phosphoribosylanthranilate isomerase (irreversible), EC 5.3.1.24
   N-(5-Phospho-D-ribosyl)anthranilate => 1-(2-Carboxyphenylamino)-1-deoxy-D-ribulose 5-phosphate  (cytosol)
   Genes: WP_050740804.1

11. Indole-3-glycerol-phosphate synthase, EC 4.1.1.48
   1-(2-Carboxyphenylamino)-1-deoxy-D-ribulose 5-phosphate + H+ => C'-(3-Indolyl)-glycerol 3-phosphate + CO2 + H2O  (cytosol)
   Genes: WP_050740803.1

12. Tryptophan synthase (indoleglycerol phosphate), EC 4.2.1.20
   C'-(3-Indolyl)-glycerol 3-phosphate + L-Serine => Glyceraldehyde 3-phosphate + H2O + L-Tryptophan  (cytosol)
   Genes: (WP_050740254.1 and WP_050740806.1) or (WP_050740805.1 and WP_050740806.1)

13. Tryptophan synthase (indoleglycerol phosphate), EC 4.2.1.20
   C'-(3-Indolyl)-glycerol 3-phosphate => Glyceraldehyde 3-phosphate + Indole  (cytosol)
   Genes: WP_050740806.1

14. Tryptophan synthase (indole), EC 4.2.1.20
   Indole + L-Serine => H2O + L-Tryptophan  (cytosol)
   Genes: WP_050740254.1 or WP_050740805.1

15. Phenylalanine transaminase, EC 2.6.1.9
   2-Oxoglutarate + L-Phenylalanine <=> L-Glutamate + Phenylpyruvate  (cytosol)
   Genes: WP_050739275.1 or WP_050739875.1 or WP_050741526.1 or WP_083439511.1

16. Tyrosine transaminase, EC 2.6.1.1, 2.6.1.5, 2.6.1.57
   2-Oxoglutarate + L-Tyrosine <=> 3-(4-Hydroxyphenyl)pyruvate + L-Glutamate  (cytosol)
   Genes: WP_050739275.1 or WP_050739875.1 or WP_050741526.1 or WP_083439511.1

17. Indolepyruvate ferredoxin oxidoreductase (hydroxyphenylpyvurate)
   3-(4-Hydroxyphenyl)pyruvate + CoA + Ferredoxin (oxidized form 4:2) <=> CO2 + H+ + 4 Hydroxyphenylacetyl CoA C29H42N7O18P3S + Ferredoxin (reduced form 4:2)  (cytosol)
   Genes: WP_050740404.1 and WP_050740422.1

18. Indolepyruvate ferredoxin oxidoreductase (phenylpyvurate)
   CoA + Phenylpyruvate + Ferredoxin (oxidized form 4:2) <=> CO2 + H+ + Phenylacetyl-CoA + Ferredoxin (reduced form 4:2)  (cytosol)
   Genes: WP_050740404.1 and WP_050740422.1

19. Indolepyruvate ferredoxin oxidoreductase
   CoA + Indolepyruvate + Ferredoxin (oxidized form 4:2) <=> CO2 + H+ + Ferredoxin (reduced form 4:2) + S-2-(indol-3-yl)acetyl-CoA  (cytosol)
   Genes: WP_050740404.1 and WP_050740422.1

20. Chorismate mutase, EC 5.4.99.5
   Chorismate => Prephenate  (cytosol)
   Genes: WP_050738786.1 or WP_050739755.1 or WP_050740113.1

21. Prephenate dehydrogenase, EC 1.3.1.12
   NAD+ + Prephenate => 3-(4-Hydroxyphenyl)pyruvate + CO2 + NADH  (cytosol)
   Genes: WP_050740114.1

22. Prephenate dehydratase, EC 4.2.1.91
   H+ + Prephenate => CO2 + H2O + Phenylpyruvate  (cytosol)
   Genes: WP_050739755.1

23. Indole 3 pyruvate decarboxylase, EC 4.1.1.74
   H+ + Indolepyruvate <=> CO2 + Indole 3 acetaldehyde  (cytosol)
   Genes: WP_050741374.1

Genes: WP_050740801.1, WP_050740802.1, WP_050738584.1, WP_050740117.1, WP_050740800.1, WP_050738786.1, WP_050739755.1, WP_050740113.1, WP_050740726.1, WP_050740217.1, WP_050740728.1, WP_083439397.1, WP_050740803.1, WP_050741374.1, WP_050740404.1, WP_050740422.1, WP_050739275.1, WP_050739875.1, WP_050741526.1, WP_083439511.1, WP_050740114.1, WP_050740804.1, WP_050740727.1, WP_050740339.1, WP_050740340.1, WP_050740254.1, WP_050740806.1, WP_050740805.1